A KEGG organism pathway
Organism: Geobacillus zalihae (Prokaryotes > Bacteria > Bacilli > Geobacillus)
Genes are placed on KEGG's reference pathway by orthology. The organism may not use every step.

## Reaction sequence 1
Step 1: L-Aspartate => Iminoaspartate. L-Aspartate + Oxygen <=> Iminoaspartate + Hydrogen peroxide (R00481, EC 1.4.3.16). Catalysed by L-aspartate oxidase: nadB (IC807_09145).
Step 2: Iminoaspartate => Quinolinate. Quinolinate + 2 H2O + Orthophosphate <=> Iminoaspartate + Glycerone phosphate (R04292, EC 2.5.1.72). Catalysed by quinolinate synthase: nadA (IC807_09135).
Step 3: Quinolinate => Nicotinate D-ribonucleotide. Nicotinate D-ribonucleotide + Diphosphate + CO2 <=> Quinolinate + 5-Phospho-alpha-D-ribose 1-diphosphate (R03348, EC 2.4.2.19). Catalysed by nicotinate-nucleotide pyrophosphorylase (carboxylating): nadC (IC807_09140).
Step 4: Nicotinate D-ribonucleotide <=> Deamino-NAD+. ATP + Nicotinate D-ribonucleotide <=> Diphosphate + Deamino-NAD+ (R03005, EC 2.7.7.18). Catalysed by nicotinate-nucleotide adenylyltransferase: IC807_08755.
Step 5: Deamino-NAD+ => NAD+. ATP + Deamino-NAD+ + Ammonia <=> AMP + Diphosphate + NAD+ (R00189, EC 6.3.1.5). Catalysed by NAD+ synthase: nadE (IC807_09120).

## Further reactions
* Nicotinate D-ribonucleotide <=> Nicotinate. Nicotinate D-ribonucleotide + Diphosphate + ADP + Orthophosphate <=> Nicotinate + 5-Phospho-alpha-D-ribose 1-diphosphate + ATP + H2O + H+ (R01724, EC 6.3.4.21). Catalysed by nicotinate phosphoribosyltransferase: IC807_05260.
* Nicotinate D-ribonucleotide => Nicotinate D-ribonucleoside. Nicotinate D-ribonucleotide + H2O <=> Nicotinate D-ribonucleoside + Orthophosphate (R03346, EC 3.1.3.5). Catalysed by 5'-nucleotidase: IC807_04980.
* Nicotinate D-ribonucleoside <=> Nicotinate. Nicotinate D-ribonucleoside + Orthophosphate <=> Nicotinate + alpha-D-Ribose 1-phosphate + H+ (R02295, EC 2.4.2.1). Catalysed by purine-nucleoside phosphorylase: IC807_07675; purine-nucleoside phosphorylase: deoD (IC807_03955).
* Nicotinamide D-ribonucleotide <=> NAD+. ATP + Nicotinamide D-ribonucleotide <=> Diphosphate + NAD+ (R00137, EC 2.7.7.18). Catalysed by nicotinate-nucleotide adenylyltransferase: IC807_08755.
* NAD+ => NADP+. ATP + NAD+ <=> ADP + NADP+ (R00104, EC 2.7.1.23). Catalysed by NAD+ kinase: IC807_10145, IC807_17775.
* NAD+ => Nicotinamide. NAD+ + Histone N6-acetyl-L-lysine + H2O <=> Nicotinamide + Histone-L-lysine + O-Acetyl-ADP-ribose + H+ (R10633, EC 2.3.1.286). Catalysed by NAD-dependent protein deacetylase/lipoamidase: IC807_03045, IC807_04330.
* NAD+ => Nicotinamide. NAD+ + Protein N6-acetyl-L-lysine + H2O <=> Nicotinamide + Protein lysine + O-Acetyl-ADP-ribose + H+ (R10634, EC 2.3.1.286). Catalysed by NAD-dependent protein deacetylase/lipoamidase: IC807_03045, IC807_04330.
* Nicotinamide D-ribonucleotide => Nicotinamide-beta-riboside. Nicotinamide D-ribonucleotide + H2O <=> Nicotinamide-beta-riboside + Orthophosphate (R02323, EC 3.1.3.5). Catalysed by 5'-nucleotidase: IC807_04980.
* Nicotinamide-beta-riboside <=> Nicotinamide. Nicotinamide-beta-riboside + Orthophosphate <=> Nicotinamide + alpha-D-Ribose 1-phosphate (R02294, EC 2.4.2.1). Catalysed by purine-nucleoside phosphorylase: IC807_07675; purine-nucleoside phosphorylase: deoD.

This pathway is Nicotinate and nicotinamide metabolism - Geobacillus zalihae.
KEGG pathway gza00760
Class: Metabolism > Metabolism of cofactors and vitamins

## Modules complete in this genome
* NAD biosynthesis, aspartate => quinolinate => NAD (M00115)
